A KEGG organism pathway
Organism: Psychroserpens sp. NJDZ02 (Prokaryotes > Bacteria > Bacteroidota > Psychroserpens)
Genes are placed on KEGG's reference pathway by orthology. The organism may not use every step.

Reactions
* Benzonitrile => Benzoate. Benzonitrile + 2 H2O <=> Benzoate + Ammonia (R05591, EC 3.5.5.1). Catalysed by nitrilase: E9099_03700.
* Benzamide => Benzoate. Benzamide + H2O <=> Benzoate + Ammonia (R05590, EC 3.5.1.4). Catalysed by amidase: E9099_01725.

Name of this pathway: Aminobenzoate degradation - Psychroserpens sp. NJDZ02
KEGG pathway psyn00627
Class: Metabolism > Xenobiotics biodegradation and metabolism
